Organism: Chenopodium quinoa
Source: MapMan bin assignment (MapMan store resource 546)

Genes assigned to this bin (2):
- aur62009263-ra
- aur62042443-ra

MapMan bin: Amino acid metabolism > glutamate group amino acid biosynthesis > glutamate-derived amino acids > arginine > argininosuccinate synthetase
Identifier: 4.1.1.2.3
Parent bin: Amino acid metabolism > glutamate group amino acid biosynthesis > glutamate-derived amino acids > arginine
